Adenosylcobalamin biosynthesis in Candidatus Nitrosoglobus terrae

Class: Cofactor biosynthesis. Proteins placed by automatic annotation (unreviewed entries).

Sub-pathway: precorrin-2 from uroporphyrinogen III
Step 1 of 1: uroporphyrinogen-III C-methyltransferase (EC 2.1.1.107); precorrin-2 dehydrogenase (EC 1.3.1.76); sirohydrochlorin ferrochelatase (EC 4.99.1.4). Genes: cysG (TAO_0922, A0A1Q2SME5)
  uroporphyrinogen III + 2 S-adenosyl-L-methionine = precorrin-2 + 2 S-adenosyl-L-homocysteine + H(+) [RHEA:32459]
  precorrin-2 + NAD(+) = sirohydrochlorin + NADH + 2 H(+) [RHEA:15613]
  siroheme + 2 H(+) = sirohydrochlorin + Fe(2+) [RHEA:24360]
